A KEGG organism pathway
Organism: Bacillus amyloliquefaciens XH7 (Prokaryotes > Bacteria > Bacilli > Bacillus)
Projected from a reference pathway through KEGG orthologs, so not all of it need apply to this organism.

Reactions
  Catechol => 2-Hydroxymuconate semialdehyde. Catechol + Oxygen <=> 2-Hydroxymuconate semialdehyde (R00816, EC 1.13.11.2). Catalysed by catechol 2,3-dioxygenase: yfiE (BAXH7_00797).
  2-Hydroxymuconate <=> gamma-Oxalocrotonate (R03966, EC 5.3.2.6). Catalysed by 4-oxalocrotonate tautomerase: ywhB (BAXH7_03881).
  3-Oxoadipyl-CoA => Succinyl-CoA + Acetyl-CoA. Succinyl-CoA + Acetyl-CoA <=> CoA + 3-Oxoadipyl-CoA (R00829, EC 2.3.1.16). Catalysed by acetyl-CoA acyltransferase: yusK (BAXH7_03391).
  3-Hydroxypimeloyl-CoA => 3-Oxopimeloyl-CoA. 3-Hydroxypimeloyl-CoA + NAD+ <=> 3-Oxopimeloyl-CoA + NADH + H+ (R05305, EC 1.1.1.35). Catalysed by 3-hydroxyacyl-CoA dehydrogenase: yusL (BAXH7_03392).
  3-Oxopimeloyl-CoA => Glutaryl-CoA. 3-Oxopimeloyl-CoA + CoA <=> Glutaryl-CoA + Acetyl-CoA (R05586, EC 2.3.1.16). Catalysed by acetyl-CoA acyltransferase: yusK.
  Crotonoyl-CoA => (S)-3-Hydroxybutanoyl-CoA. (S)-3-Hydroxybutanoyl-CoA <=> Crotonoyl-CoA + H2O (R03026, EC 4.2.1.17). Catalysed by enoyl-CoA hydratase: ysiB (BAXH7_02869).
  (S)-3-Hydroxybutanoyl-CoA => Acetoacetyl-CoA. (S)-3-Hydroxybutanoyl-CoA + NADP+ <=> Acetoacetyl-CoA + NADPH + H+ (R01976, EC 1.1.1.157). Catalysed by 3-hydroxybutyryl-CoA dehydrogenase: mmgB (BAXH7_02525).
  Acetoacetyl-CoA => Acetyl-CoA. 2 Acetyl-CoA <=> CoA + Acetoacetyl-CoA (R00238, EC 2.3.1.16, 2.3.1.9). Catalysed by acetyl-CoA C-acetyltransferase: yhfS (BAXH7_01016), mmgA (BAXH7_02526); acetyl-CoA acyltransferase: yusK.
  3-Sulfocatechol => 2-Hydroxymuconate. 3-Sulfocatechol + Oxygen + H2O <=> 2-Hydroxymuconate + Sulfite (R07795, EC 1.13.11.2). Catalysed by catechol 2,3-dioxygenase: yfiE.

This pathway is Benzoate degradation - Bacillus amyloliquefaciens XH7.
KEGG pathway bxh00362
Class: Metabolism > Xenobiotics biodegradation and metabolism
